Glycine biosynthesis in Brenneria roseae subsp. americana

Class: Amino-acid biosynthesis. Proteins placed by automatic annotation (unreviewed entries).

Sub-pathway: glycine from L-serine
Step 1 of 1: glycine hydroxymethyltransferase (EC 2.1.2.1). Genes: glyA (B4923_19925, A0A2U1TJ20)
  (6R)-5,10-methylene-5,6,7,8-tetrahydrofolate + glycine + H2O = (6S)-5,6,7,8-tetrahydrofolate + L-serine [RHEA:15481]
